Glycolysis (SMP0087391, PW088410)

Organism: Drosophila melanogaster
Category: Metabolic

Summary:
Glycolysis is a metabolic pathway with sequence of ten reactions involving ten intermediate compounds that converts glucose to pyruvate. Glycolysis release free energy for forming high energy compound such as ATP and NADH. Glycolysis is consisted of two phases, which one of them is chemical priming phase and second phase is energy-yielding phase. As the starting compound of chemical priming phase, D-glucose can be obtained from galactose metabolism or imported by monosaccharide-sensing protein 1 from outside of cell. D-Glucose is catalyzed by probable hexokinase-like 2 protein to form glucose 6-phosphate which is powered by ATP. Glucose 6-phosphate transformed to fructose 6-phosphate by glucose-6-phosphate isomerase, which the later compound will be converted to fructose 1,6-bisphosphate, which is the last reaction of chemical priming phase by 6-phosphofructokinase with cofactor magnesium, and it is also powered by ATP. Before entering the second phase, aldolase catalyzing the hydrolysis of F1,6BP into dihydroxyacetone phosphate and glyceraldehyde 3-phosphate. Dihydroxyacetone phosphate and glyceraldehyde 3-phosphate can convert to each other bidirectionally by facilitation of triosephosphate isomerase. The second phase of glycolysis is yielding-energy phase that produce ATP and NADH. At the first step, D-glyceraldehyde 3-phosphate is catalyzed to glyceric acid 1,3-biphosphate by glyceraldehyde-3-phosphate dehydrogenase with NAD, which also generate NADH. ATP is generated through the reaction that convert glyceric acid 1,3-biphosphate to 3-phosphoglyceric acid. Phosphoglycerate mutase 2 catalyze 3-phosphoglyceric acid to 2-Phospho-D-glyceric acid, and alpha-enolase with cofactor magnesium catalyzes 2-Phospho-D-glyceric acid to phosphoenolpyruvic acid. Eventually, plastidial pyruvate kinase 4 converts phosphoenolpyruvic acid to pyruvate with cofactor magnesium and potassium and ADP. Pyruvate will undergo pyruvate metabolism, tyrosine metabolism and pantothenate and CoA biosynthesis.

Steps:
1. Adenosine triphosphate + α-D-Glucose => Glucose 6-phosphate + Adenosine diphosphate; catalysed by Hexokinase type 2 (Hex-t2); EC 2.7.1.1; in Cytosol
2. α-D-Glucose <=> β-D-Glucose; catalysed by Aldose 1-epimerase (CG10467); EC 5.1.3.3; in Cytosol
3. Adenosine triphosphate + β-D-Glucose => Adenosine diphosphate + β-D-Glucose 6-phosphate; catalysed by Hexokinase type 2 (Hex-t2); EC 2.7.1.1; in Cytosol
4. β-D-Glucose 6-phosphate <=> Fructose 6-phosphate; catalysed by Glucose-6-phosphate isomerase (Pgi); EC 5.3.1.9; in Cytosol
5. Fructose 6-phosphate <=> Glucose 6-phosphate; catalysed by Glucose-6-phosphate isomerase (Pgi); EC 5.3.1.9; in Cytosol
6. Adenosine triphosphate + Fructose 6-phosphate => Adenosine diphosphate + Fructose 1,6-bisphosphate; catalysed by ATP-dependent 6-phosphofructokinase (Pfk); EC 2.7.1.11; in Cytosol
7. Fructose 1,6-bisphosphate => Dihydroxyacetone phosphate + D-Glyceraldehyde 3-phosphate; catalysed by Fructose-bisphosphate aldolase A (Ald); EC 4.1.2.13; in Cytosol
8. Dihydroxyacetone phosphate <=> D-Glyceraldehyde 3-phosphate; catalysed by Triosephosphate isomerase (Tpi); EC 5.3.1.1; in Cytosol
9. NAD + Phosphoric acid + D-Glyceraldehyde 3-phosphate <=> NADH + Glyceric acid 1,3-biphosphate; catalysed by Glyceraldehyde-3-phosphate dehydrogenase (Gapdh1); in Cytosol
10. Glyceric acid 1,3-biphosphate <=> 2,3-Diphosphoglyceric acid; catalysed by Bisphosphoglycerate mutase (Pglym87); in Cytosol
11. 2,3-Diphosphoglyceric acid + Water <=> Phosphate + 3-Phosphoglyceric acid; catalysed by Phosphoglycerate mutase (Pglym78); in Cytosol
12. 3-Phosphoglyceric acid <=> 2-Phospho-D-glyceric acid; catalysed by Phosphoglycerate mutase (Pglym87); in Cytosol
13. 2-Phospho-D-glyceric acid <=> Phosphoenolpyruvic acid + Water; catalysed by Enolase (Eno); EC 4.2.1.11; in Cytosol
14. 2,3-Diphosphoglyceric acid + Water <=> Phosphate + 3-Phosphoglyceric acid; catalysed by Bisphosphoglycerate mutase (Pglym87); in Cytosol
15. Adenosine diphosphate + Glyceric acid 1,3-biphosphate => Adenosine triphosphate + 3-Phosphoglyceric acid; in Cytosol
16. Glucose 1-phosphate + Water => Phosphate + D-Glucose; catalysed by CG15400; EC 3.1.3.9; in Cytosol
17. Transport: D-Glucose [Cytosol] => D-Glucose; transporter: Glucose transporter type 1 (Glut1)
18. Adenosine triphosphate + D-Glucose => Glucose 6-phosphate + Adenosine diphosphate; catalysed by Hexokinase type 2 (Hex-t2); EC 2.7.1.1; in Cytosol
19. Adenosine triphosphate + Pyruvic acid <=> Adenosine diphosphate + Phosphoenolpyruvic acid; catalysed by Pyruvate kinase PKLR (PyK); EC 2.7.1.40; in Cytosol

Linked pathways:
Thiamine Metabolism (SMP0000076) via D-Glyceraldehyde 3-phosphate, Phosphoenolpyruvic acid; Pentose Phosphate Pathway (SMP0000031) via Glucose 1-phosphate, D-Glyceraldehyde 3-phosphate; Glycerolipid Metabolism (SMP0000039) via D-Glyceraldehyde 3-phosphate, 3-Phosphoglyceric acid; Galactose Metabolism (SMP0000043) via D-Glyceraldehyde 3-phosphate, D-Glucose; Starch and Sucrose Metabolism (SMP0000058) via Glucose 1-phosphate; Fructose and Mannose Degradation (SMP0000064) via D-Glyceraldehyde 3-phosphate, Fructose 6-phosphate; Pyruvate Metabolism (SMP0000060) via Pyruvic acid; Tyrosine Metabolism (SMP0000006) via Pyruvic acid; Nucleotide Sugars Metabolism (SMP0000010) via Glucose 1-phosphate; Pantothenate and CoA Biosynthesis (SMP0000027) via Pyruvic acid

Proteins:
Phosphoglycerate mutase (Pglym87, Q9VGB6); Phosphoglycerate mutase (Pglym78, Q961P1); Enolase (Eno, Q9VQ38); Pyruvate kinase (PyK, Q9VD24); Glucose transporter type 1 (Glut1, Q9W0L2); Aldose 1-epimerase (CG10467, Q9VRU1); Glucose-6-phosphate isomerase (Pgi, Q9V4Z8); CG15400 (CG15400, A5XD07); Hexokinase type 2 (Hex-t2, Q9NFT8); Triosephosphate isomerase (Tpi, Q9TY56); Glyceraldehyde-3-phosphate dehydrogenase 1 (Gapdh1, Q9V318); ATP-dependent 6-phosphofructokinase (Pfk, Q9Y100); Fructose-bisphosphate aldolase (Ald, Q9VBG3)

Metabolites:
2,3-Diphosphoglyceric acid; 2-Phospho-D-glyceric acid; 3-Phosphoglyceric acid; Adenosine diphosphate; Adenosine triphosphate; D-Glucose; D-Glyceraldehyde 3-phosphate; Dihydroxyacetone phosphate; Fructose 1,6-bisphosphate; Fructose 6-phosphate; Glucose 1-phosphate; Glucose 6-phosphate; Glyceric acid 1,3-biphosphate; NAD; NADH; Phosphate; Phosphoenolpyruvic acid; Phosphoric acid; Pyruvic acid; Water; α-D-Glucose; β-D-Glucose; β-D-Glucose 6-phosphate